Organism: Candidatus Accumulibacter phosphatis. Proteins placed by automatic annotation (unreviewed entries).

Sub-pathway: prephenate from chorismate
Step 1 of 1: chorismate mutase (EC 5.4.99.5); prephenate dehydratase (EC 4.2.1.51). Genes: ACCUM_3346 (A0A5S4F8U3)
  chorismate = prephenate [RHEA:13897]
  prephenate + H(+) = 3-phenylpyruvate + CO2 + H2O [RHEA:21648]

Pathway: prephenate biosynthesis (metabolic intermediate biosynthesis) in Candidatus Accumulibacter phosphatis.
